pyrimidine deoxyribonucleotides de novo biosynthesis II

Organism: Sorghum bicolor
Source: SorghumBicolorCyc table of 20230103 (computationally predicted pathway/genome database)

Steps:
1. formate + CTP + H+ => dCTP + CO2 + H2O (EC 1.1.98.6; RXN0-723)
   no enzyme is linked to this step in the database
2. H+ + H2O + dCTP => ammonium + dUTP (EC 3.5.4.13; DCTP-DEAM-RXN)
   no enzyme is linked to this step in the database
3. formate + UTP + H+ => dUTP + CO2 + H2O (EC 1.1.98.6; RXN0-724)
   no enzyme is linked to this step in the database
4. dUTP + H2O => H+ + dUMP + diphosphate (EC 3.6.1.23, 3.6.1.9; DUTP-PYROP-RXN)
   enzyme: dUTP diphosphatase, encoded by Sobic.010G148866, Sobic.001G142000, Sobic.002G008500, Sobic.002G303700, Sobic.006G038800, Sobic.006G036700, Sobic.001G230200, Sobic.007G190200, Sobic.007G194100, Sobic.004G202900, Sobic.008G140100, Sobic.008G140300, Sobic.003G326100, Sobic.003G030700
   follows step 2
5. a 5,10-methylenetetrahydrofolate + dUMP => dTMP + a 7,8-dihydrofolate (EC 2.1.1.45; THYMIDYLATESYN-RXN)
   enzyme: thymidylate synthase, encoded by Sobic.005G115500
6. ATP + dTMP => ADP + dTDP (EC 2.7.4.12, 2.7.4.13, 2.7.4.9; DTMPKI-RXN)
   enzyme: dTMP kinase, encoded by Sobic.003G152900, Sobic.002G392800
7. ATP + dTDP => ADP + dTTP (EC 2.7.4.6; DTDPKIN-RXN)
   no enzyme is linked to this step in the database

Genes (17): Sobic.010G148866, Sobic.001G142000, Sobic.002G008500, Sobic.002G303700, Sobic.006G038800, Sobic.006G036700, Sobic.001G230200, Sobic.007G190200, Sobic.007G194100, Sobic.004G202900, Sobic.008G140100, Sobic.008G140300, Sobic.003G326100, Sobic.003G030700, Sobic.005G115500, Sobic.003G152900, Sobic.002G392800

Identifier: PWY-7187
Pathway class: Pyrimidine Deoxyribonucleotide De Novo Biosynthesis
Part of: superpathway of pyrimidine deoxyribonucleotides de novo biosynthesis (E. coli)
Linked pathways: dCTP -> pyrimidine deoxyribonucleotides de novo biosynthesis I
Evidence in the reference record: experimental
